Oxidative phosphorylation in Paenibacillus agilis

Class: Energy metabolism. Proteins placed by automatic annotation (unreviewed entries).

Member: cytochrome-c oxidase (EC 7.1.1.9). Genes: ctaD (FPZ44_20250, A0A559IL83)
  4 Fe(II)-[cytochrome c] + O2 + 8 H(+)(in) = 4 Fe(III)-[cytochrome c] + 2 H2O + 4 H(+)(out) [RHEA:11436]
Member. Genes: qoxB (FPZ44_12915, A0A559J1Z9)
  2 a quinol + O2 = 2 a quinone + 2 H2O [RHEA:55376]
